YL32 (AGStecher/OMM12-Resource): 4-oxopentanoate degradation
Organism: Enterocloster clostridioformis
21 reactions and 3 genes.

1. Succinyl-CoA:acetyl-CoA C-acyltransferase (rxn00598_c0), EC 2.3.1.9, 2.3.1.16
   CoA + 3-Oxoadipyl-CoA → Acetyl-CoA + Succinyl-CoA  (cytosol)
   Genes: QQQ98115_1

2. acetyl-CoA:propanoyl-CoA 2-C-acetyltransferase (rxn00676_c0), EC 2.3.1.9, 2.3.1.16
   Acetyl-CoA + Propionyl-CoA ⇌ CoA + 2-Methylacetoacetyl-CoA  (cytosol)
   Genes: QQQ98115_1

3. butanoyl-CoA:acetyl-CoA C-butanoyltransferase (rxn00874_c0), EC 2.3.1.9, 2.3.1.16
   Acetyl-CoA + Butyryl-CoA ⇌ CoA + 3-Oxohexanoyl-CoA  (cytosol)
   Genes: QQQ98115_1

4. Octanoyl-CoA:acetyl-CoA C-acyltransferase (rxn02680_c0), EC 2.3.1.9, 2.3.1.16
   Acetyl-CoA + Octanoyl-CoA ⇌ CoA + 3-Oxodecanoyl-CoA  (cytosol)
   Genes: QQQ98115_1

5. myristoyl-CoA:acetylCoA C-myristoyltransferase (rxn02804_c0), EC 2.3.1.9, 2.3.1.16
   Acetyl-CoA + Myristoyl-CoA ⇌ CoA + 3-Oxopalmitoyl-CoA  (cytosol)
   Genes: QQQ98115_1

6. Decanoyl-CoA:acetyl-CoA C-acyltransferase (rxn03243_c0), EC 2.3.1.9, 2.3.1.16
   Acetyl-CoA + Decanoyl-CoA ⇌ CoA + 3-Oxododecanoyl-CoA  (cytosol)
   Genes: QQQ98115_1

7. Hexanoyl-CoA:acetyl-CoA C-acyltransferase (rxn03248_c0), EC 2.3.1.9, 2.3.1.16
   Acetyl-CoA + Hexanoyl-CoA ⇌ CoA + 3-Oxooctanoyl-CoA  (cytosol)
   Genes: QQQ98115_1

8. rxn03796 (rxn03796_c0), EC 2.3.1.9, 2.3.1.16
   CoA + Benzoyl acetyl-CoA ⇌ H+ + Acetyl-CoA + Benzoyl-CoA  (cytosol)
   Genes: QQQ98115_1

9. Acyl-CoA:acetyl-CoA C-acyltransferase (rxn05831_c0), EC 2.3.1.9, 2.3.1.16
   Acetyl-CoA + Acyl-CoA ⇌ CoA + 3-Oxoacyl-CoA  (cytosol)
   Genes: QQQ98115_1

10. Lauroyl-CoA:acetyl-CoA C-acyltransferase (rxn06510_c0), EC 2.3.1.9, 2.3.1.16
   Acetyl-CoA + Lauroyl-CoA ⇌ CoA + 3-Oxotetradecanoyl-CoA  (cytosol)
   Genes: QQQ98115_1

11. rxn07681 (rxn07681_c0), EC 2.3.1.9, 2.3.1.16
   Acetyl-CoA + OPC6-CoA ⇌ CoA + 3-Oxo-OPC8-CoA  (cytosol)
   Genes: QQQ98115_1

12. rxn07685 (rxn07685_c0), EC 2.3.1.9, 2.3.1.16
   Acetyl-CoA + OPC4-CoA ⇌ CoA + 3-Oxo-OPC6-CoA  (cytosol)
   Genes: QQQ98115_1

13. rxn07689 (rxn07689_c0), EC 2.3.1.9, 2.3.1.16
   Acetyl-CoA + (+)-7-Isojasmonic acid CoA ⇌ CoA + 3-Oxo-OPC4-CoA  (cytosol)
   Genes: QQQ98115_1

14. rxn07727 (rxn07727_c0), EC 2.3.1.9, 2.3.1.16
   Acetyl-CoA + (4Z,7Z,10Z,13Z,16Z,19Z)-Docosahexaenoyl-CoA ⇌ CoA + (6Z,9Z,12Z,15Z,18Z,21Z)-3-Oxotetracosahexa-6,9,12,15,18,21-enoyl-CoA  (cytosol)
   Genes: QQQ98115_1

15. rxn07743 (rxn07743_c0), EC 2.3.1.9, 2.3.1.16
   Acetyl-CoA + (4Z,7Z,10Z,13Z,16Z)-Docosapentaenoyl-CoA ⇌ CoA + (6Z,9Z,12Z,15Z,18Z)-3-Oxotetracosapenta-6,9,12,15,18-enoyl-CoA  (cytosol)
   Genes: QQQ98115_1

16. 7-methyl-3-oxo-6-octenoyl-CoA:acetyl-CoA C-acyltransferase (rxn07880_c0), EC 2.3.1.9, 2.3.1.16
   CoA + 7-Methyl-3-oxo-6-octenoyl-CoA ⇌ Acetyl-CoA + 5-Methylhex-4-enoyl-CoA  (cytosol)
   Genes: QQQ98115_1

17. 3-methylcrotonyl-CoA:acetyl-CoA C-acyltransferase (rxn07884_c0), EC 2.3.1.9, 2.3.1.16
   CoA + 5-Methyl-3-oxo-4-hexenoyl-CoA ⇌ H+ + Acetyl-CoA + Dimethylacryloyl-CoA  (cytosol)
   Genes: QQQ98115_1

18. Butanoate:CoA ligase (AMP-forming) (rxn00873_c0), EC 6.2.1.3
   ATP + CoA + Butyrate → PPi + H+ + AMP + Butyryl-CoA  (cytosol)

19. acetyl-CoA C-acyltransferase, putative / 3-ketoacyl-CoA thiolase, putative (rxn03288_c0), EC 2.3.1.9, 2.3.1.16
   CoA + 3alpha,7alpha-Dihydroxy-5beta-24-oxocholestanoyl-CoA → Propionyl-CoA + Chenodeoxyglycocholoyl-CoA  (cytosol)
   Genes: QQQ98115_1

20. (S)-3-Hydroxybutanoyl-CoA:NADP+ oxidoreductase (rxn03861_c0), EC 1.1.1.157
   2 H+ + NADPH + Acetoacetyl-CoA → NADP + 3-Hydroxybutanoyl-CoA  (cytosol)
   Genes: QQQ98114_1 or QQR01418_1

21. 3-ketoacyl-CoA thiolase (rxn08767_c0), EC 2.3.1.9, 2.3.1.16
   CoA + 3-Oxostearoyl-CoA → H+ + Acetyl-CoA + Palmitoyl-CoA  (cytosol)
   Genes: QQQ98115_1